Organism: Chenopodium quinoa
Source: MapMan bin assignment (PLAZA 5.0)

O-galactosyltransferase (8):
AUR62030008 LOC110698058 LOC110700500 LOC110701277 LOC110713803 LOC110717581 LOC110726540 LOC110728505

Subgroup 2 (5):
- LOC110722644 (hydroxyproline O-galactosyltransferase HPGT1-like)
- AUR62010795
- AUR62012427
- LOC110693927 (hydroxyproline O-galactosyltransferase HPGT1-like)
- LOC110729521 (hydroxyproline O-galactosyltransferase HPGT1-like)

MapMan bin: Cell wall organisation > cell wall proteins > hydroxyproline-rich glycoprotein activities > arabinogalactan-protein activities > arabinogalactan protein glycosylation
Identifier: 21.4.1.1.5
Parent bin: Cell wall organisation > cell wall proteins > hydroxyproline-rich glycoprotein activities > arabinogalactan-protein activities
Child terms with annotated genes: Cell wall organisation > cell wall proteins > hydroxyproline-rich glycoprotein activities > arabinogalactan-protein activities > arabinogalactan protein glycosylation > hydroxyproline O-galactosyltransferase (GALT) (8); Cell wall organisation > cell wall proteins > hydroxyproline-rich glycoprotein activities > arabinogalactan-protein activities > arabinogalactan protein glycosylation > hydroxyproline-O-galactosyltransferase (HPGT) (5)
